Fatty acid biosynthesis in Candidatus Rickettsiella isopodorum

Class: Lipid metabolism. Proteins placed by automatic annotation (unreviewed entries).

Member: enoyl-[acyl-carrier-protein] reductase (NADH) (EC 1.3.1.9). Genes: A1D18_01780 (A0A1J8NJR6)
  a 2,3-saturated acyl-[ACP] + NAD(+) = a (2E)-enoyl-[ACP] + NADH + H(+) [RHEA:10240]
Member: beta-ketoacyl-[acyl-carrier-protein] synthase III (EC 2.3.1.180). Genes: fabH (A1D18_02610, A0A1J8PIR4)
  malonyl-[ACP] + acetyl-CoA + H(+) = 3-oxobutanoyl-[ACP] + CO2 + CoA [RHEA:12080]
Member: 3-oxoacyl-[acyl-carrier-protein] reductase (EC 1.1.1.100). Genes: fabG (A1D18_02600, A0A1J8P7N1)
  a (3R)-hydroxyacyl-[ACP] + NADP(+) = a 3-oxoacyl-[ACP] + NADPH + H(+) [RHEA:17397]
Member: beta-ketoacyl-[acyl-carrier-protein] synthase I (EC 2.3.1.41); beta-ketoacyl-[acyl-carrier-protein] synthase II (EC 2.3.1.179). Genes: A1D18_02590 (A0A1J8P632)
  a fatty acyl-[ACP] + malonyl-[ACP] + H(+) = a 3-oxoacyl-[ACP] + holo-[ACP] + CO2 [RHEA:22836]
  (9Z)-hexadecenoyl-[ACP] + malonyl-[ACP] + H(+) = 3-oxo-(11Z)-octadecenoyl-[ACP] + holo-[ACP] + CO2 [RHEA:55040]
Other members. Genes: acpP (A1D18_02595, A0A1J8NJD1), A1D18_02150 (A0A1J8NK72), A1D18_02140 (A0A1J8NND8), A1D18_00640 (A0A1J8P8M7), A1D18_02145 (A0A1J8PDV8)
